Organism: Intrasporangium calvum DSM 43043. Proteins placed by automatic annotation (unreviewed entries).

Member: tRNA (guanine(46)-N(7))-methyltransferase (EC 2.1.1.33). Genes: trmB (Intca_1365, E6S6Y6)
  guanosine(46) in tRNA + S-adenosyl-L-methionine = N(7)-methylguanosine(46) in tRNA + S-adenosyl-L-homocysteine [RHEA:42708]

Pathway: N(7)-methylguanine-tRNA biosynthesis (trna modification) in Intrasporangium calvum DSM 43043.
